Pathway: Cyanoamino acid metabolism - Bacillus mobilis
KEGG pathway bmob00460
Organism: Bacillus mobilis (Prokaryotes > Bacteria > Bacilli > Bacillus)
Genes are placed on KEGG's reference pathway by orthology. The organism may not use every step.
Class: Metabolism > Metabolism of other amino acids

Reactions
L-Aspartate => L-Asparagine. ATP + L-Aspartate + Ammonia <=> AMP + Diphosphate + L-Asparagine (R00483, EC 6.3.1.1). Catalysed by aspartate--ammonia ligase: MLA2C4_09180.
L-Asparagine => L-Aspartate. L-Asparagine + H2O <=> L-Aspartate + Ammonia (R00485, EC 3.5.1.1). Catalysed by L-asparaginase: MLA2C4_07875, MLA2C4_16350.
Glycine <=> L-Serine. 5,10-Methylenetetrahydrofolate + Glycine + H2O <=> Tetrahydrofolate + L-Serine (R00945, EC 2.1.2.1). Catalysed by glycine hydroxymethyltransferase: MLA2C4_27515.
